Pathway: RNA polymerase - Bacillus zhangzhouensis
KEGG pathway bzh03020
Organism: Bacillus zhangzhouensis (Prokaryotes > Bacteria > Bacilli > Bacillus)
Derived from the reference map by orthology, which does not show that the pathway is active here.
Only part of this genome's gene assignments is listed here.
Class: Genetic Information Processing > Transcription

## Genes
* NF868_00880: DNA-directed RNA polymerase subunit alpha [K03040; EC 2.7.7.6]
* rpoB (NF868_00695): DNA-directed RNA polymerase subunit beta [K03043; EC 2.7.7.6]
* rpoC (NF868_00700): DNA-directed RNA polymerase subunit beta' [K03046; EC 2.7.7.6]
* rpoE (NF868_15630): DNA-directed RNA polymerase subunit delta [K03048]
* rpoZ (NF868_06865): DNA-directed RNA polymerase subunit omega [K03060; EC 2.7.7.6]
